# Shigella flexneri SWHEFF_60

Carbohydrate-active enzymes of this genome, by CAZy family (locus or protein name [GenBank protein]).
Taxonomy ID: 623
Lineage: cellular organisms; Bacteria; Pseudomonadati; Pseudomonadota; Gammaproteobacteria; Enterobacterales; Enterobacteriaceae; Shigella
Glycoside Hydrolases (GH) in 46 proteins; GlycosylTransferases (GT) in 38 proteins; Carbohydrate Esterases (CE) in 6 proteins; Carbohydrate-Binding Modules (CBM) in 9 proteins

GH1 (4): HUZ72_11435 [ULJ95516.1]; HUZ72_22600 (BglB) [ULJ97472.1]; HUZ72_05220 (AscB) [ULJ94426.1]; HUZ72_04340 (BglA) [ULJ94265.1]
GH2 (3): HUZ72_10935 (UidA) [ULJ95437.1]; HUZ72_17745 (LacZ) [ULJ96617.1]; HUZ72_03200 (EbgA) [ULJ94068.1]
GH3 (2): HUZ72_08250 (BglX) [ULJ94974.1]; HUZ72_13600 (NagZ) [ULJ95887.1]
GH4 (3): HUZ72_20645 (MelA) [ULJ97130.1]; HUZ72_10330 (CelF) [ULJ95324.1]; HUZ72_00105 [ULJ93498.1]
GH8 (1): HUZ72_00925 (BcsZ) [ULJ93643.1]
GH13 (4): HUZ72_09335 (AmyA) [ULJ95147.1]; HUZ72_12620 (YcjM) [ULJ95716.1]; HUZ72_20005 (TreC) [ULJ97010.1]; HUZ72_00680 (MalS) [ULJ93599.1]
GH23 (4): HUZ72_13275 (EmtA) [ULJ95828.1]; HUZ72_19480 (SltY) [ULJ96922.1]; HUZ72_04015 (MltC) [ULJ97518.1]; HUZ72_06155 (MltF) [ULJ94586.1]
GH23+CBM50+CBM50 (1): HUZ72_18375 (MltD) [ULJ96723.1]
GH24 (4): HUZ72_15060 [ULJ96156.1]; HUZ72_11255 [ULJ95492.1]; HUZ72_12270 (RrrD) [ULJ95658.1]; HUZ72_05680 [ULJ94503.1]
GH25 (1): HUZ72_08400 [ULJ94999.1]
GH37 (2): HUZ72_13255 (TreA) [ULJ95824.1]; HUZ72_00985 (TreF) [ULJ93655.1]
GH42 (1): HUZ72_18120 [ULJ96682.1]
GH53 (1): HUZ72_18125 [ULJ96683.1]
GH63 (1): HUZ72_03180 (YgjK) [ULJ94064.1]
GH73 (1): HUZ72_13725 (FlgJ) [ULJ95912.1]
GH77 (1): HUZ72_01500 (MalQ) [ULJ93751.1]
GH102 (1): HUZ72_04725 (MltA) [ULJ94333.1]
GH103 (1): HUZ72_05295 (MltB) [ULJ94439.1]
GH186 (2): HUZ72_13885 (MdoG) [ULJ97625.1]; HUZ72_11985 (OpgD) [ULJ95609.1]
GHnc (3): HUZ72_23375 [ULJ97805.1]; HUZ72_00685 [ULJ93600.1]; HUZ72_13650 (YceG) [ULJ95897.1]
GT2 (7): HUZ72_07650 (ArnC) [ULJ94862.1]; HUZ72_14010 (PgaC) [ULJ95962.1]; HUZ72_13880 (MdoH) [ULJ95941.1]; HUZ72_17665 [ULJ96603.1]; HUZ72_00915 (BcsA) [ULJ93641.1]; HUZ72_00425 (WaaH) [ULJ93554.1]; HUZ72_00390 [ULJ93547.1]
GT4 (5): HUZ72_08625 [ULJ95037.1]; HUZ72_08695 [ULJ95048.1]; HUZ72_08635 [ULJ97561.1]; HUZ72_08700 [ULJ95049.1]; HUZ72_00360 [ULJ93541.1]
GT4+GT4 (1): HUZ72_08690 (WbdA) [ULJ95047.1]
GT5 (1): HUZ72_01430 (GlgA) [ULJ93739.1]
GT8 (3): HUZ72_00370 (WaaO) [ULJ93543.1]; HUZ72_00375 [ULJ93544.1]; HUZ72_00385 [ULJ93546.1]
GT9 (4): HUZ72_08975 [ULJ95089.1]; HUZ72_00355 (RfaQ) [ULJ93540.1]; HUZ72_00405 (RfaF) [ULJ93550.1]; HUZ72_00400 (RfaC) [ULJ93549.1]
GT19 (1): HUZ72_18525 (LpxB) [ULJ96745.1]
GT20 (1): HUZ72_09500 (OtsA) [ULJ95173.1]
GT26 (1): HUZ72_22240 (RffM) [ULJ97410.1]
GT28 (1): HUZ72_18975 (MurG) [ULJ96831.1]
GT30 (1): HUZ72_00350 (WaaA) [ULJ93539.1]
GT35 (2): HUZ72_01435 (GlgP) [ULJ93740.1]; HUZ72_01495 (MalP) [ULJ93750.1]
GT51 (4): HUZ72_18690 (MrcB) [ULJ96777.1]; HUZ72_06350 (PbpC) [ULJ94625.1]; HUZ72_02510 (MtgA) [ULJ93940.1]; HUZ72_01600 (MrcA) [ULJ93770.1]
GT56 (1): HUZ72_22250 (RffT) [ULJ97412.1]
GT83 (1): HUZ72_07635 (ArnT) [ULJ94859.1]
GT119 (2): HUZ72_16295 (MrdB) [ULJ96363.1]; HUZ72_18980 (FtsW) [ULJ96832.1]
GT120 (1): HUZ72_22245 (WzyE) [ULJ97411.1]
GT121 (1): HUZ72_00395 [ULJ93548.1]
CE4+GH153 (1): HUZ72_14005 (PgaB) [ULJ95961.1]
CE8 (1): HUZ72_15605 [ULJ96260.1]
CE9 (2): HUZ72_16135 (NagA) [ULJ96341.1]; HUZ72_02880 (NagA) [ULJ94010.1]
CE11 (1): HUZ72_18945 (LpxC) [ULJ96825.1]
CEnc (1): HUZ72_10335 (ChbG) [ULJ95325.1]
CBM5+CBM5+CBM5+CBM5+CBM5+GH18 (1): HUZ72_01890 (ChiA) [ULJ93827.1]
CBM34+GH13 (1): HUZ72_17460 (MalZ) [ULJ96570.1]
CBM48+GH13 (2): HUZ72_01415 (GlgB) [ULJ93736.1]; HUZ72_01420 (GlgX) [ULJ93737.1]
CBM50 (4): HUZ72_09695 (MepM) [ULJ95208.1]; HUZ72_05470 (KbP) [ULJ94469.1]; HUZ72_05085 (NlpD) [ULJ94400.1]; HUZ72_04525 [ULJ94300.1]